Propanoate metabolism in Borrelia garinii (strain PBi)
Subsystem of Path2Models BMID000000140829, a genome-scale metabolic model of Borrelia garinii (strain PBi). It holds 5 reactions and 5 genes.
The model assigns no subsystems; reactions are grouped by the KEGG pathway of their KEGG reaction, so a group may be only a fragment of its pathway. Arrows are two-way because the pipeline did not curate directions.

1. Acetyl-CoA:acetyl-CoA C-acetyltransferase, EC 2.3.1.16, 2.3.1.9
   CoA + acetoacetyl-CoA(4-) ⇌ 2 acetyl-CoA(4-)  (intracellular)
   Genes: BG_RS00530

2. glycerone-phosphate phosphate-lyase (methylglyoxal-forming), EC 4.2.3.3
   methylglyoxal + phosphate ⇌ glycerone phosphate  (intracellular)
   Genes: mgsA

3. ATP:propanoate phosphotransferase, EC 2.7.2.1, 2.7.2.15
   ATP + propionate ⇌ propanoyl phosphate + ADP  (intracellular)
   Genes: BG_RS03115

4. propanoyl-CoA:phosphate propanoyltransferase, EC 2.3.1.8, 2.3.1.n10
   CoA + propanoyl phosphate ⇌ propionyl-CoA(4-) + phosphate  (intracellular)
   Genes: pta

5. 2-Hydroxybutyrate:NAD+ oxidoreductase, EC 1.1.1.27
   H(+) + NADH(2-) + 2-oxobutanoate ⇌ 2-hydroxybutyrate + NAD(+)  (intracellular)
   Genes: BG_RS00420

Genes: BG_RS00530, mgsA, pta, BG_RS03115, BG_RS00420